Sphingolipid metabolism - Chitinophaga pollutisoli
KEGG pathway cpol00600
Organism: Chitinophaga pollutisoli (Prokaryotes > Bacteria > Bacteroidota > Chitinophaga)
Projected from a reference pathway through KEGG orthologs, so not all of it need apply to this organism.
Only part of this genome's gene assignments is listed here.
Class: Metabolism > Lipid metabolism

Reactions:
* Gangliotriaosylceramide-II3 sulfate => Lactosylceramide sulfate. Gangliotriaosylceramide-II3 sulfate + H2O <=> Lactosylceramide sulfate + N-Acetyl-D-galactosamine (R12963, EC 3.2.1.52). Catalysed by hexosaminidase: WJU16_09280.
* GM4 => Galactosylceramide. Galactosylceramide + N-Acetylneuraminate <=> GM4 + H2O (R04018, EC 3.2.1.18). Catalysed by sialidase-1: WJU16_08340.
* Globoside => alpha-D-Galactosyl-(1->4)-beta-D-galactosyl-(1->4)-beta-D-glucosyl-(1<->1)-ceramide. alpha-D-Galactosyl-(1->4)-beta-D-galactosyl-(1->4)-beta-D-glucosyl-(1<->1)-ceramide + N-Acetyl-D-galactosamine <=> Globoside + H2O (R04184, EC 3.2.1.52). Catalysed by hexosaminidase: WJU16_09280.
* N-Acetyl-D-galactosaminyl-(N-acetylneuraminyl)-D-galactosyl-D-glucosylceramide => GM3. N-Acetyl-D-galactosaminyl-(N-acetylneuraminyl)-D-galactosyl-D-glucosylceramide + H2O <=> GM3 + N-Acetyl-D-galactosamine (R04586, EC 3.2.1.52). Catalysed by hexosaminidase: WJU16_09280.
* GM3 => Lactosylceramide. Lactosylceramide + N-Acetylneuraminate <=> GM3 + H2O (R03491, EC 3.2.1.18). Catalysed by sialidase-1: WJU16_08340.
* GA2 => Lactosylceramide. GA2 + H2O <=> Lactosylceramide + N-Acetyl-D-galactosamine (R03492, EC 3.2.1.52). Catalysed by hexosaminidase: WJU16_09280.
